Sulfur relay system - Eublepharis macularius (Leopard gecko)
KEGG pathway emc04122
Organism: Eublepharis macularius (Leopard gecko) (Eukaryotes > Animals > Reptiles > Squamata)
Derived from the reference map by orthology, which does not show that the pathway is active here.
Class: Genetic Information Processing > Folding, sorting and degradation

Ubiquitin and ubiquitin-like proteins (Ubls) are signalling messengers that control many cellular functions, such as cell proliferation, apoptosis, and DNA repair. It is suggested that Ub-protein modification evolved from prokaryotic sulfurtransfer systems. Molybdenum cofactor (Moco) and thiamin are sulfur-containing cofactors whose biosynthesis includes a key sulfur transfer step that uses unique sulfur carrier proteins, MoaD and ThiS. Ubiquitin, MoaD, and ThiS are all structurally related proteins whose C-termini are activated through adenylation by homologous E1-like enzymes. s2T biosynthesis may share similar chemistry with Moco and thiamin synthesis. In Saccharomyces cerevisiae, Urm1 and Uba4 function as part of a ubl protein conjugation system, though they have sequence homology to bacterial sulfur-transfer enzymes and the ability to function in sulfur transfer.

## Interactions and regulation (reference wiring, genes placed by orthology)
- NFS1 activates MPST/TST.
- MPST/TST activates MOCS3.
- CTU1 activates CTU2.
- NFS1 activates MOCS3.
- URM1 activates MOCS3.
- 129335206 [MOCS2B] binds MOCS3 and MOCS2.

## Genes
- MPST (129335512): 3-mercaptopyruvate sulfurtransferase isoform X1 [K01011; EC 2.8.1.1, 2.8.1.2]
- TST (129335513): thiosulfate sulfurtransferase [K01011; EC 2.8.1.1, 2.8.1.2]
- 129335206: molybdopterin synthase catalytic subunit-like [K03635; EC 2.8.1.12]
- NFS1 (129330898): cysteine desulfurase [K04487; EC 2.8.1.7]
- MOCS3 (129329842): adenylyltransferase and sulfurtransferase MOCS3 [K11996; EC 2.7.7.80, 2.8.1.11]
- URM1 (129342334): ubiquitin-related modifier 1 [K12161]
- CTU1 (129343404): cytoplasmic tRNA 2-thiolation protein 1 [K14168; EC 2.7.7.-]
- CTU2 (129343792): cytoplasmic tRNA 2-thiolation protein 2 [K14169]
- MOCS2 (129335207): molybdopterin synthase sulfur carrier subunit [K21232]
